Organism: Domibacillus aminovorans. Proteins placed by automatic annotation (unreviewed entries).

Sub-pathway: 1,4-dihydroxy-2-naphthoate from chorismate
Step 2 of 7: 2-succinyl-5-enolpyruvyl-6-hydroxy-3-cyclohexene-1-carboxylic-acid synthase (EC 2.2.1.9). Genes: menD (AWH49_07805, A0A177L9W7)
  isochorismate + 2-oxoglutarate + H(+) = 5-enolpyruvoyl-6-hydroxy-2-succinyl-cyclohex-3-ene-1-carboxylate + CO2 [RHEA:25593]
Step 3 of 7: 2-succinyl-6-hydroxy-2,4-cyclohexadiene-1-carboxylate synthase (EC 4.2.99.20). Genes: menH (AWH49_07810, A0A177L9Y5)
  5-enolpyruvoyl-6-hydroxy-2-succinyl-cyclohex-3-ene-1-carboxylate = (1R,6R)-6-hydroxy-2-succinyl-cyclohexa-2,4-diene-1-carboxylate + pyruvate [RHEA:25597]
Step 5 of 7: o-succinylbenzoate--CoA ligase (EC 6.2.1.26). Genes: menE (AWH49_07820, A0A177LBE3)
  2-succinylbenzoate + ATP + CoA = 2-succinylbenzoyl-CoA + AMP + diphosphate [RHEA:17009]
Step 6 of 7: 1,4-dihydroxy-2-naphthoyl-CoA synthase (EC 4.1.3.36). Genes: menB (AWH49_07815, A0A177KSF7)
  2-succinylbenzoyl-CoA + H(+) = 1,4-dihydroxy-2-naphthoyl-CoA + H2O [RHEA:26562]

Not placed at a step:
Other members. Genes: AWH49_07825 (A0A177LAE3)

Pathway: 1,4-dihydroxy-2-naphthoate biosynthesis (quinol/quinone metabolism) in Domibacillus aminovorans.
